Organism: Elaeis guineensis
Source: MapMan bin assignment (PLAZA 5.0)

Genes assigned to this bin (3):
- p5.00_sc00071_p0100
- p5.00_sc00205_p0033
- p5.00_sc00182_p0078

MapMan bin: RNA processing > pre-mRNA splicing > U1/U2/U4/U5-associated Sm accessory ribonucleoprotein complex > component Sm-D2
Identifier: 16.2.2.3
Parent bin: RNA processing > pre-mRNA splicing > U1/U2/U4/U5-associated Sm accessory ribonucleoprotein complex
